LPS lipid A biosynthesis in Kribbella sandramycini

Class: Bacterial outer membrane biogenesis. Proteins placed by automatic annotation (unreviewed entries).

Member: glucosamine-1-phosphate N-acetyltransferase (EC 2.3.1.157); UDP-N-acetylglucosamine diphosphorylase (EC 2.7.7.23). Genes: glmU (HPO96_28810, A0A7Y4P1Z2)
  alpha-D-glucosamine 1-phosphate + acetyl-CoA = N-acetyl-alpha-D-glucosamine 1-phosphate + CoA + H(+) [RHEA:13725]
  N-acetyl-alpha-D-glucosamine 1-phosphate + UTP + H(+) = UDP-N-acetyl-alpha-D-glucosamine + diphosphate [RHEA:13509]
Member: UDP-3-O-(3-hydroxymyristoyl)glucosamine N-acyltransferase (EC 2.3.1.191). Genes: lpxD (HPO96_09210, A0A7Y4KXE7)
  a UDP-3-O-[(3R)-3-hydroxyacyl]-alpha-D-glucosamine + a (3R)-hydroxyacyl-[ACP] = a UDP-2-N,3-O-bis[(3R)-3-hydroxyacyl]-alpha-D-glucosamine + holo-[ACP] + H(+) [RHEA:53836]
